MapMan bin: RNA processing > organelle machinery > plastidial mRNA stabilisation > ribonucleoprotein (CP33a)
Species: Triticum aestivum
Database: MapMan bin assignment (PLAZA 5.0)
Identifier: 16.11.2.3
Parent bin: RNA processing > organelle machinery > plastidial mRNA stabilisation

Genes assigned to this bin (2):
- LOC123052842 (RNA-binding protein CP33, chloroplastic)
- LOC123188722 (RNA-binding protein CP33, chloroplastic)
